AGORA2 Natranaerovirga hydrolytica DSM 24176: genome-scale metabolic model of Natranaerovirga hydrolytica DSM 24176 (version 2.01)
AGORA2 reconstructs the metabolism of human-associated microbes: drafts from KBase/ModelSEED refined with the DEMETER pipeline (Heinken et al. 2023, PMID 36658342).

The model has 911 reactions, 877 metabolites and 593 genes. Metabolites by compartment: cytoplasm 781, extracellular 96.
Reactions are grouped by the subsystem they have in other AGORA2 strains.

Subsystems (reactions, genes):
- Glycerophospholipid metabolism: 112, 13
- Exchange/demand reaction: 106, 108
- Transport, extracellular: 99, 56
- Fatty acid synthesis: 78, 5
- Nucleotide interconversion: 39, 25
- Cell wall biosynthesis: 38, 19
- Vitamin B12 metabolism: 24, 13
- Folate metabolism: 22, 17
- Valine, leucine, and isoleucine metabolism: 20, 13
- Pyruvate metabolism: 18, 29
- Peptide metabolism: 18, 3
- Glycolysis/gluconeogenesis: 15, 15
- Arginine and proline metabolism: 14, 15
- NAD metabolism: 14, 9
- Pentose phosphate pathway: 14, 13
- Methionine and cysteine metabolism: 13, 14
- Ubiquinone and other terpenoid-quinone biosynthesis: 13, 0
- Citric acid cycle: 12, 13
- Pyrimidine synthesis: 12, 22
- Pentose and glucuronate interconversions: 11, 19
- Purine synthesis: 11, 11
- Vitamin B2 metabolism: 11, 9
- Terpenoid backbone biosynthesis: 11, 7
- Phenylalanine metabolism: 11, 13
- CoA synthesis: 10, 7
- Histidine metabolism: 10, 11
- Pyrimidine catabolism: 10, 6
- Purine catabolism: 9, 11
- Tryptophan metabolism: 9, 8
- Aminosugar metabolism: 8, 10
- Thiamine metabolism: 8, 15
- Glycine, serine, alanine, and threonine metabolism: 8, 8
- Urea cycle: 6, 7
- Alanine and aspartate metabolism: 6, 9
- Lysine metabolism: 6, 6
- Respiration: 5, 8
- Heme synthesis: 5, 5
- Cholesterol metabolism: 5, 5
- Fructose and mannose metabolism: 5, 4
- Galactose metabolism: 5, 5
- Glutamate metabolism: 5, 9
- Vitamin B6 metabolism: 4, 5
- Nucleotide salvage pathway: 4, 4
- Sulfur metabolism: 4, 5
- Glyoxylate and dicarboxylate metabolism: 4, 6
- Inositol phosphate metabolism: 3, 2
- Fatty acid oxidation: 3, 4
- Biotin metabolism: 3, 5
- Glutathione metabolism: 3, 4
- Propanoate metabolism: 3, 4
- Tyrosine metabolism: 3, 6
- Butanoate metabolism: 2, 0
- tRNA Charging: 2, 2
- Starch and sucrose metabolism: 2, 4
- Unassigned: 2, 4
- ROS detoxification: 2, 2
- Beta-alanine metabolism: 1, 1
- Others: 1, 1
- Ascorbate and aldarate metabolism: 1, 1
- Tetrahydrobiopterin metabolism: 1, 1
- Miscellaneous: 1, 0
- Squalene and cholesterol synthesis: 1, 0
- Nitrogen metabolism: 1, 3
- Naphthalene degradation: 1, 1
- Oxidative phosphorylation: 1, 2
- Biosynthesis of siderophore group nonribosomal peptides: 1, 1
- Reactions with no subsystem: 1, 0